# Glycerolipid metabolism - Paenibacillus baekrokdamisoli
KEGG pathway pbk00561
Organism: Paenibacillus baekrokdamisoli (Prokaryotes > Bacteria > Bacilli > Paenibacillus)
Projected from a reference pathway through KEGG orthologs, so not all of it need apply to this organism.
Class: Metabolism > Lipid metabolism

Acylglycerol degradation (module M00098, complete in this genome):
Step 1: Triacylglycerol => 1,2-Diacyl-sn-glycerol. Triacylglycerol + H2O <=> 1,2-Diacyl-sn-glycerol + Fatty acid (R02250, EC 3.1.1.3). Catalysed by triacylglycerol lipase: Back11_35500.
Step 2: 1,2-Diacyl-sn-glycerol => 1-Acylglycerol. 1,2-Diacyl-sn-glycerol + H2O <=> 1-Acylglycerol + Fatty acid (R02687, EC 3.1.1.3). Catalysed by triacylglycerol lipase: Back11_35500.
Step 3: 1-Acylglycerol => Glycerol. 1-Acylglycerol + H2O <=> Glycerol + Fatty acid (R01351, EC 3.1.1.23). Catalysed by acylglycerol lipase: Back11_62010.

Further reactions:
- 1-Acyl-sn-glycerol 3-phosphate => Phosphatidate. Phosphatidate + CoA <=> 1-Acyl-sn-glycerol 3-phosphate + Acyl-CoA (R02241, EC 2.3.1.51). Catalysed by 1-acyl-sn-glycerol-3-phosphate acyltransferase: Back11_23630.
- Glycerol => sn-Glycerol 3-phosphate. ATP + Glycerol <=> ADP + sn-Glycerol 3-phosphate (R00847, EC 2.7.1.30). Catalysed by glycerol kinase: glpK (Back11_31030).
- Acyl phosphate + sn-Glycerol 3-phosphate => 1-Acyl-sn-glycerol 3-phosphate. Acyl phosphate + sn-Glycerol 3-phosphate <=> 1-Acyl-sn-glycerol 3-phosphate + Orthophosphate (R12241, EC 2.3.1.275). Catalysed by acyl phosphate:glycerol-3-phosphate acyltransferase: Back11_14770, plsY (Back11_23570).
- 1,2-Diacyl-sn-glycerol => Phosphatidate. ATP + 1,2-Diacyl-sn-glycerol <=> ADP + Phosphatidate (R02240, EC 2.7.1.107). Catalysed by diacylglycerol kinase (ATP): dagK (Back11_39650).
- 1,2-Diacyl-sn-glycerol => 3-D-Glucosyl-1,2-diacylglycerol. UDP-glucose + 1,2-Diacyl-sn-glycerol <=> UDP + 3-D-Glucosyl-1,2-diacylglycerol (R02689, EC 2.4.1.315). Catalysed by processive 1,2-diacylglycerol beta-glucosyltransferase: ugtP_1 (Back11_10860), Back11_32040, ugtP_2 (Back11_40960).
- 3-D-Glucosyl-1,2-diacylglycerol => Diglucosyldiacylglycerol. 3-D-Glucosyl-1,2-diacylglycerol + UDP-glucose <=> Diglucosyldiacylglycerol + UDP (R04377, EC 2.4.1.315). Catalysed by processive 1,2-diacylglycerol beta-glucosyltransferase: ugtP_1, Back11_32040, ugtP_2.
- Diglucosyldiacylglycerol => Glycerophosphoglycoglycerolipid. Phosphatidylglycerol + Diglucosyldiacylglycerol <=> 1,2-Diacyl-sn-glycerol + Glycerophosphoglycoglycerolipid (R05081, EC 2.7.8.20). Catalysed by lipoteichoic acid synthase: Back11_04590.
- Digalactosyl-diacylglycerol => 1,2-Diacyl-3-beta-D-galactosyl-sn-glycerol. Digalactosyl-diacylglycerol + H2O <=> 1,2-Diacyl-3-beta-D-galactosyl-sn-glycerol + D-Galactose (R04470, EC 3.2.1.22). Catalysed by alpha-galactosidase: melA (Back11_04490), Back11_19070; alpha-galactosidase: Back11_02100, Back11_15520, Back11_33780, Back11_55350.
- alpha-Kojibiosyldiacylglycerol => Glycerophosphoglycoglycerolipid. Phosphatidylglycerol + alpha-Kojibiosyldiacylglycerol <=> 1,2-Diacyl-sn-glycerol + Glycerophosphoglycoglycerolipid (R10849, EC 2.7.8.20). Catalysed by lipoteichoic acid synthase: Back11_04590.
- Glycerone => Glycerone phosphate. Phosphoenolpyruvate + Glycerone <=> Pyruvate + Glycerone phosphate (R01012, EC 2.7.1.121). Catalysed by phosphoenolpyruvate---glycerone phosphotransferase subunit DhaK: Back11_58440; phosphoenolpyruvate---glycerone phosphotransferase subunit DhaL: Back11_58420.
- D-Glycerate => 2-Phospho-D-glycerate. D-Glycerate + ATP <=> 2-Phospho-D-glycerate + ADP (R08572, EC 2.7.1.165). Catalysed by glycerate 2-kinase: glxK (Back11_58550).
- Glycerol <=> D-Glyceraldehyde. Glycerol + NADP+ <=> D-Glyceraldehyde + NADPH + H+ (R01041, EC 1.1.1.2). Catalysed by alcohol dehydrogenase (NADP+): adhA (Back11_41310).
- Acyl-[acyl-carrier protein] => Acyl phosphate. Acyl-[acyl-carrier protein] + Orthophosphate <=> Acyl phosphate + Acyl-carrier protein (R12240, EC 2.3.1.274). Catalysed by phosphate acyltransferase: plsX (Back11_22570).

Modules complete in this genome:
- Acylglycerol degradation (M00098)
